Peptidoglycan recycling in Acinetobacter bereziniae LMG 1003 = CIP 70.12

Class: Cell wall biogenesis. Proteins placed by automatic annotation (unreviewed entries).

Member: anhydro-N-acetylmuramic acid kinase (EC 2.7.1.170). Genes: anmK (F938_04166, N9E6N2)
  1,6-anhydro-N-acetyl-beta-muramate + ATP + H2O = N-acetyl-D-muramate 6-phosphate + ADP + H(+) [RHEA:24952]
Member: UDP-N-acetylmuramate L-alanyl-gamma-D-glutamyl-meso-2,6-diaminoheptanedioate ligase (EC 6.3.2.45). Genes: mpl (F938_04199, N9CXL7)
  UDP-N-acetyl-alpha-D-muramate + L-alanyl-gamma-D-glutamyl-meso-2,6-diaminopimelate + ATP = UDP-N-acetyl-alpha-D-muramoyl-L-alanyl-gamma-D-glutamyl-meso-2,6-diaminopimelate + ADP + phosphate + H(+) [RHEA:29563]
Other members. Genes: nagZ (F938_03432, N9EFG5)
